Organism: Physcomitrium patens
Source: MapMan bin assignment (PLAZA 5.0)

Genes assigned to this bin (2):
- LOC112277388 (trans-cinnamate 4-monooxygenase)
- LOC112281483 (trans-cinnamate 4-monooxygenase)

MapMan bin: Secondary metabolism > phenolics > p-coumaroyl-CoA biosynthesis > cinnamate 4-hydroxylase (C4H)
Identifier: 9.2.1.2
Parent bin: Secondary metabolism > phenolics > p-coumaroyl-CoA biosynthesis
